# Hyperphosphatemic Familial Tumoral Calcinosis 3

Organism: Mus musculus
Source: Rat Genome Database disease ontology annotations
Evidence codes: ISO sequence orthology

A rare autosomal recessive metabolic disorder characterized by the progressive deposition of basic calcium phosphate crystals in periarticular spaces, soft tissues, and sometimes bone. The biochemical hallmark of tumoral calcinosis is hyperphosphatemia caused by increased renal absorption of phosphate.

Genes annotated directly (1):
- Kl (klotho): ISO from OMIM; ISO from ClinVar PMID:17710231

Identifier: DOID:9005366
Synonyms: HFTC3; KL-related condition
Parent terms: is a hyperphosphatemic familial tumoral calcinosis
